EMBL GEMs Tanticharoenia sakaeratensis NBRC 103193: Tyrosine, Tryptophan, and Phenylalanine Metabolism
Organism: Tanticharoenia sakaeratensis NBRC 103193
21 reactions and 26 genes.
The model file names no subsystems; reactions are grouped by the subsystem or pathway that their identifiers have in BiGG, VMH, KEGG or MetaCyc, so a group may be only a fragment of its pathway.

- D-Erythrose 4-phosphate + H2O + Phosphoenolpyruvate -> 2-Dehydro-3-deoxy-D-arabino-heptonate 7-phosphate + Phosphate in the cytosol. 3-deoxy-D-arabino-heptulosonate 7-phosphate synthetase (EC 2.5.1.54), encoded by WP_048848748.1.
- 2-Dehydro-3-deoxy-D-arabino-heptonate 7-phosphate -> 3-Dehydroquinate + Phosphate in the cytosol. 3-dehydroquinate synthase (EC 4.2.3.4), encoded by WP_084712171.1.
- 3-Dehydroquinate -> 3-Dehydroshikimate + H2O in the cytosol. 3-dehydroquinate dehydratase, irreversible (EC 4.2.1.10), encoded by WP_048846527.1 or WP_048847165.1.
- 3-Dehydroshikimate + H+ + NADPH <-> NADP+ + Shikimate in the cytosol. Shikimate dehydrogenase (EC 1.1.1.282), encoded by WP_048847341.1 or WP_048849460.1.
- ATP + Shikimate -> ADP + H+ + Shikimate 5-phosphate in the cytosol. Shikimate kinase (EC 2.7.1.71), no gene assigned.
- Phosphoenolpyruvate + Shikimate 5-phosphate <-> 5-O-(1-Carboxyvinyl)-3-phosphoshikimate + Phosphate in the cytosol. 3-phosphoshikimate 1-carboxyvinyltransferase (EC 2.5.1.19), encoded by WP_048846548.1.
- 5-O-(1-Carboxyvinyl)-3-phosphoshikimate -> Chorismate + Phosphate in the cytosol. Chorismate synthase (EC 4.2.3.5), encoded by WP_048847050.1.
- Chorismate + L-Glutamine -> Anthranilate + L-Glutamate + H+ + Pyruvate in the cytosol. Anthranilate synthase (EC 4.1.3.27), encoded by WP_048847182.1 or WP_048851054.1 or (WP_048847182.1 and WP_053053664.1).
- Anthranilate + 5-Phospho-alpha-D-ribose 1-diphosphate -> Diphosphate + N-(5-Phospho-D-ribosyl)anthranilate in the cytosol. Anthranilate phosphoribosyltransferase (EC 2.4.2.18), encoded by WP_048847182.1 or WP_048847183.1.
- N-(5-Phospho-D-ribosyl)anthranilate -> 1-(2-Carboxyphenylamino)-1-deoxy-D-ribulose 5-phosphate in the cytosol. Phosphoribosylanthranilate isomerase (irreversible) (EC 5.3.1.24), encoded by WP_048847478.1.
- 1-(2-Carboxyphenylamino)-1-deoxy-D-ribulose 5-phosphate + H+ -> C'-(3-Indolyl)-glycerol 3-phosphate + CO2 + H2O in the cytosol. Indole-3-glycerol-phosphate synthase (EC 4.1.1.48), encoded by WP_048847186.1.
- C'-(3-Indolyl)-glycerol 3-phosphate + L-Serine -> Glyceraldehyde 3-phosphate + H2O + L-Tryptophan in the cytosol. Tryptophan synthase (indoleglycerol phosphate) (EC 4.2.1.20), encoded by WP_048849194.1 and WP_048849267.1.
- C'-(3-Indolyl)-glycerol 3-phosphate -> Glyceraldehyde 3-phosphate + Indole in the cytosol. Tryptophan synthase (indoleglycerol phosphate) (EC 4.2.1.20), encoded by WP_048849194.1.
- Indole + L-Serine -> H2O + L-Tryptophan in the cytosol. Tryptophan synthase (indole) (EC 4.2.1.20), encoded by WP_048849267.1.
- 2-Oxoglutarate + L-Phenylalanine <-> L-Glutamate + Phenylpyruvate in the cytosol. Phenylalanine transaminase (EC 2.6.1.9), encoded by WP_048845945.1 or WP_048846004.1 or WP_048846924.1 or WP_048848653.1 or WP_048848654.1.
- 2-Oxoglutarate + L-Tyrosine <-> 3-(4-Hydroxyphenyl)pyruvate + L-Glutamate in the cytosol. Tyrosine transaminase (EC 2.6.1.1, 2.6.1.5, 2.6.1.57), encoded by WP_048845945.1 or WP_048846004.1 or WP_048846924.1 or WP_048848653.1 or WP_048848654.1.
- Chorismate -> Prephenate in the cytosol. Chorismate mutase (EC 5.4.99.5), encoded by WP_048847080.1.
- NAD+ + Prephenate -> 3-(4-Hydroxyphenyl)pyruvate + CO2 + NADH in the cytosol. Prephenate dehydrogenase (EC 1.3.1.12), encoded by WP_048846548.1 or WP_048847080.1 or WP_048847499.1.
- H+ + Prephenate -> CO2 + H2O + Phenylpyruvate in the cytosol. Prephenate dehydratase (EC 4.2.1.91), encoded by WP_048849836.1.
- NAD+ + Quinate <-> 3-Dehydroquinate + 2 H+ + NADH in the cytosol. Quinate dehydrogenase (EC 1.1.1.282), encoded by WP_048849460.1.
- H+ + Indolepyruvate <-> CO2 + Indole 3 acetaldehyde in the cytosol. Indole 3 pyruvate decarboxylase (EC 4.1.1.74), encoded by WP_048846368.1 or WP_048849356.1.